Pathway: Teichoic acid biosynthesis - Paenibacillus tundrae
KEGG pathway ptun00552
Organism: Paenibacillus tundrae (Prokaryotes > Bacteria > Bacilli > Paenibacillus)
Genes are placed on KEGG's reference pathway by orthology. The organism may not use every step.
Only part of this genome's gene assignments is listed here.
Class: Metabolism > Glycan biosynthesis and metabolism

Teichoic acids (TAs) are a class of cell surface glycopolymers found in the cell wall of Gram-positive bacteria. They are anionic polymers consisting of glycerol phosphate (GroP) or ribitol phosphate (RboP) repeat units linked by phosphodiester bonds. There are two types of teichoic acids: wall teichoic acid (WTA), which is attached to peptidoglycan by a disaccharide linkage unit, and lipoteichoic acid (LTA), which is attached to the plasma membrane by the Glc-DAG anchor. The repat units of both WTA and LTA may further be modified by glycosyl residues and/or D-alanine esters, generating structural variations.

Genes
* V6W81_03480: LCP family protein [K01005; EC 2.7.8.-]
* V6W81_05560: LCP family protein [K01005; EC 2.7.8.-]
* V6W81_28975: LCP family protein [K01005; EC 2.7.8.-]
